Organism: Elaeis guineensis
Source: MapMan bin assignment (PLAZA 5.0)

Genes assigned to this bin (1):
- p5.00_sc00094_p0010

MapMan bin: Protein biosynthesis > ribosome biogenesis > small ribosomal subunit (SSU) > SSU processome > pre-40S ribosomal subunit nuclear assembly > MPP10 module > assembly factor (Imp4)
Identifier: 17.1.3.2.1.1.2
Parent bin: Protein biosynthesis > ribosome biogenesis > small ribosomal subunit (SSU) > SSU processome > pre-40S ribosomal subunit nuclear assembly > MPP10 module
